Organism: Terricaulis silvestris 0127 4, genome GCF_009792355.1 (Alphaproteobacteria); 14 of 15 orthologous groups of one pathway present.

- AccA, Acetyl-CoA carboxylase alpha subunit (COG0825; EC 6.4.1.2): DSM104635_RS03890 (WP_158764940.1, 334 aa)
  hydrogencarbonate + acetyl-CoA + ATP = malonyl-CoA + ADP + phosphate + H(+)
- AccB, Biotin carboxyl carrier protein (COG0511): DSM104635_RS08325 (WP_158765754.1, 156 aa)
- AccC, Biotin carboxylase (COG0439; EC 6.3.4.14): DSM104635_RS08320 (WP_158765753.1, 451 aa)
  N(6)-biotinyl-L-lysyl-[protein] + hydrogencarbonate + ATP = N(6)-carboxybiotinyl-L-lysyl-[protein] + ADP + phosphate + H(+)
- FabD, Malonyl CoA-acyl carrier protein transacylase (COG0331; EC 2.3.1.39): DSM104635_RS11475 (WP_158766332.1, 312 aa)
  holo-[ACP] + malonyl-CoA = malonyl-[ACP] + CoA
- FabH, 3-oxoacyl-[acyl-carrier-protein] synthase III (COG0332; EC 2.3.1.41;EC 2.3.1.180): DSM104635_RS10525 (WP_158768065.1, 322 aa), DSM104635_RS16605 (WP_158767285.1, 376 aa)
  a fatty acyl-[ACP] + malonyl-[ACP] + H(+) = a 3-oxoacyl-[ACP] + holo-[ACP] + CO2; malonyl-[ACP] + acetyl-CoA + H(+) = 3-oxobutanoyl-[ACP] + CO2 + CoA
- FabG, 3-oxoacyl-[acyl-carrier-protein] reductase (COG1028; EC 1.1.1.100): DSM104635_RS00625 (WP_158764327.1, 250 aa), DSM104635_RS01810 (WP_158764554.1, 257 aa), DSM104635_RS01815 (WP_158764555.1, 263 aa), DSM104635_RS02325 (WP_158764653.1, 297 aa), DSM104635_RS02355 (WP_158764659.1, 242 aa), DSM104635_RS02410 (WP_158764670.1, 252 aa), DSM104635_RS02430 (WP_158764674.1, 258 aa), DSM104635_RS02870 (WP_158764754.1, 264 aa), DSM104635_RS02940 (WP_158764767.1, 268 aa), DSM104635_RS02945 (WP_228445819.1, 315 aa), DSM104635_RS02955 (WP_158764770.1, 254 aa), DSM104635_RS03045 (WP_158764788.1, 253 aa), DSM104635_RS03460 (WP_158764864.1, 305 aa), DSM104635_RS05910 (WP_158765319.1, 240 aa), DSM104635_RS06360 (WP_158765398.1, 256 aa), DSM104635_RS06880 (WP_158765498.1, 288 aa), DSM104635_RS07220 (WP_158765561.1, 264 aa), DSM104635_RS07340 (WP_158765579.1, 224 aa), DSM104635_RS07415 (WP_158765594.1, 299 aa), DSM104635_RS08665 (WP_158765817.1, 700 aa), DSM104635_RS08785 (WP_158765840.1, 257 aa), DSM104635_RS08795 (WP_158765842.1, 254 aa), DSM104635_RS11460 (WP_158766329.1, 246 aa), DSM104635_RS13310 (WP_158766671.1, 262 aa), DSM104635_RS14875 (WP_158766960.1, 264 aa), DSM104635_RS14880 (WP_158766961.1, 273 aa), DSM104635_RS14885 (WP_158766962.1, 224 aa), DSM104635_RS14900 (WP_228445710.1, 264 aa), DSM104635_RS14905 (WP_158766965.1, 233 aa), DSM104635_RS14910 (WP_158766966.1, 323 aa), DSM104635_RS14945 (WP_158766973.1, 252 aa), DSM104635_RS14950 (WP_158766974.1, 256 aa), DSM104635_RS14955 (WP_158766975.1, 245 aa), DSM104635_RS14990 (WP_158766982.1, 308 aa), DSM104635_RS15080 (WP_158767000.1, 262 aa), DSM104635_RS15105 (WP_158767005.1, 253 aa), DSM104635_RS15135 (WP_228445712.1, 309 aa), DSM104635_RS15230 (WP_158768118.1, 224 aa), DSM104635_RS15625 (WP_158767101.1, 249 aa), DSM104635_RS16400 (WP_158767244.1, 257 aa), DSM104635_RS17470 (WP_158767450.1, 254 aa), DSM104635_RS17575 (WP_158767470.1, 260 aa), DSM104635_RS18100 (WP_158767569.1, 251 aa), DSM104635_RS18330 (WP_158767609.1, 259 aa), DSM104635_RS18345 (WP_158767612.1, 260 aa), DSM104635_RS18650 (WP_158767676.1, 260 aa)
  a (3R)-hydroxyacyl-[ACP] + NADP(+) = a 3-oxoacyl-[ACP] + NADPH + H(+)
- FabA, 3-hydroxymyristoyl/3-hydroxydecanoyl-[acyl carrier protein] dehydratase (COG0764; EC 4.2.1.59): DSM104635_RS10120 (WP_158766084.1, 161 aa), DSM104635_RS19635 (WP_158767934.1, 176 aa)
  a (3R)-hydroxyacyl-[ACP] = a (2E)-enoyl-[ACP] + H2O
- FabI, Enoyl-[acyl-carrier-protein] reductase (COG0623; EC 1.3.1.9): DSM104635_RS19615 (WP_158767930.1, 272 aa)
  a 2,3-saturated acyl-[ACP] + NAD(+) = a (2E)-enoyl-[ACP] + NADH + H(+)
- FabB, 3-oxoacyl-[acyl-carrier-protein] synthase (COG0304; EC 2.3.1.41): DSM104635_RS11450 (WP_158766328.1, 426 aa), DSM104635_RS19630 (WP_158767933.1, 404 aa)
  a fatty acyl-[ACP] + malonyl-[ACP] + H(+) = a 3-oxoacyl-[ACP] + holo-[ACP] + CO2
- PaaJ, Acetyl-CoA acetyltransferase (COG0183; EC 2.3.1.9): DSM104635_RS02080 (WP_158764605.1, 386 aa), DSM104635_RS02385 (WP_158764665.1, 399 aa), DSM104635_RS04545 (WP_158765063.1, 391 aa), DSM104635_RS05145 (WP_158765176.1, 404 aa), DSM104635_RS05325 (WP_158765209.1, 394 aa), DSM104635_RS05885 (WP_158765315.1, 390 aa), DSM104635_RS15000 (WP_158766984.1, 378 aa), DSM104635_RS15075 (WP_158766999.1, 385 aa), DSM104635_RS15160 (WP_158767015.1, 393 aa), DSM104635_RS15185 (WP_158767020.1, 384 aa)
  2 acetyl-CoA = acetoacetyl-CoA + CoA
- FadB, 3-hydroxyacyl-CoA dehydrogenase (COG1250; EC 1.1.1.35): DSM104635_RS05155 (WP_158765178.1, 745 aa), DSM104635_RS14280 (WP_158766850.1, 292 aa), DSM104635_RS15120 (WP_158767008.1, 692 aa)
  a (3S)-3-hydroxyacyl-CoA + NAD(+) = a 3-oxoacyl-CoA + NADH + H(+)
- CaiD, Enoyl-CoA hydratase/carnithine racemase (COG1024; EC 4.2.1.17;EC 4.2.1.149): DSM104635_RS00615 (WP_158764325.1, 272 aa), DSM104635_RS00710 (WP_158764343.1, 260 aa), DSM104635_RS00720 (WP_158764345.1, 262 aa), DSM104635_RS01375 (WP_158764471.1, 268 aa), DSM104635_RS02405 (WP_158764669.1, 253 aa), DSM104635_RS02475 (WP_158764683.1, 286 aa), DSM104635_RS02510 (WP_158764690.1, 297 aa), DSM104635_RS02855 (WP_158764751.1, 264 aa), DSM104635_RS02935 (WP_158764766.1, 250 aa), DSM104635_RS03020 (WP_158764783.1, 268 aa), DSM104635_RS03295 (WP_158764832.1, 262 aa), DSM104635_RS03395 (WP_158764851.1, 355 aa), DSM104635_RS05155 (WP_158765178.1, 745 aa), DSM104635_RS07010 (WP_158765522.1, 265 aa), DSM104635_RS09570 (WP_158765984.1, 262 aa), DSM104635_RS11890 (WP_158766406.1, 262 aa), DSM104635_RS12335 (WP_158766489.1, 293 aa), DSM104635_RS12730 (WP_228445681.1, 263 aa), DSM104635_RS14815 (WP_158766948.1, 266 aa), DSM104635_RS15010 (WP_158766986.1, 268 aa), DSM104635_RS15020 (WP_158766988.1, 261 aa), DSM104635_RS15030 (WP_158766990.1, 304 aa), DSM104635_RS15100 (WP_158767004.1, 275 aa), DSM104635_RS15120 (WP_158767008.1, 692 aa), DSM104635_RS15140 (WP_158767011.1, 270 aa), DSM104635_RS15155 (WP_158767014.1, 271 aa), DSM104635_RS15175 (WP_158767018.1, 256 aa), DSM104635_RS19345 (WP_158767882.1, 257 aa), DSM104635_RS19765 (WP_158767960.1, 257 aa)
  (1) a 4-saturated-(3S)-3-hydroxyacyl-CoA = a (3E)-enoyl-CoA + H2O. (2) a (3S)-3-hydroxyacyl-CoA = a (2E)-enoyl-CoA + H2O; (R)-carnitinyl-CoA = crotonobetainyl-CoA + H2O
- CaiA, Acyl-CoA dehydrogenase (COG1960; EC 1.3.99.-): DSM104635_RS01405 (WP_158764477.1, 394 aa), DSM104635_RS01785 (WP_158764549.1, 405 aa), DSM104635_RS02370 (WP_158764662.1, 386 aa), DSM104635_RS02495 (WP_158764687.1, 370 aa), DSM104635_RS02500 (WP_158764688.1, 410 aa), DSM104635_RS02825 (WP_158764745.1, 425 aa), DSM104635_RS02860 (WP_158764752.1, 387 aa), DSM104635_RS04300 (WP_158765018.1, 382 aa), DSM104635_RS05130 (WP_158765173.1, 597 aa), DSM104635_RS06080 (WP_228445903.1, 535 aa), DSM104635_RS06415 (WP_158765409.1, 427 aa), DSM104635_RS06835 (WP_158765490.1, 539 aa), DSM104635_RS07370 (WP_158765585.1, 396 aa), DSM104635_RS07380 (WP_158765587.1, 380 aa), DSM104635_RS07445 (WP_158768032.1, 381 aa), DSM104635_RS08955 (WP_158765872.1, 390 aa), DSM104635_RS11930 (WP_158766412.1, 411 aa), DSM104635_RS11935 (WP_158766413.1, 371 aa), DSM104635_RS14940 (WP_158766972.1, 428 aa), DSM104635_RS15025 (WP_158766989.1, 395 aa), DSM104635_RS15110 (WP_158767006.1, 383 aa), DSM104635_RS15115 (WP_158767007.1, 393 aa), DSM104635_RS15125 (WP_158767009.1, 363 aa), DSM104635_RS15130 (WP_158767010.1, 396 aa), DSM104635_RS15145 (WP_158767012.1, 407 aa), DSM104635_RS15150 (WP_158767013.1, 354 aa), DSM104635_RS15165 (WP_158767016.1, 334 aa), DSM104635_RS15170 (WP_158767017.1, 379 aa), DSM104635_RS17970 (WP_158767545.1, 379 aa)
- AcpP, Acyl carrier protein (COG0236): DSM104635_RS04290 (WP_158765016.1, 85 aa), DSM104635_RS11455 (WP_135210639.1, 78 aa)
Not found in this genome: AccD (COG0777)

Pathway or system: Fatty acids biosynthesis.
